POLQ: predicted functional interactions
Reactome functional interaction network. Organism: Homo sapiens.

POLQ has a predicted functional interaction (classifier score) with ATAD5 (0.90), AUNIP (0.89), BLM (0.95), BRCA1 (0.93), BRIP1 (0.90), CDC45 (0.89), CDC6 (0.93), CDCA5 (0.94), CDK1 (0.93), CHAF1A (0.91), CIP2A (0.88), CLSPN (0.90), DNA2 (0.92), DTL (0.97), E2F7 (0.92), ECT2 (0.94), EME1 (0.92), ERCC6L (0.94), ESCO2 (0.94), EXO1 (0.97), FAM111B (0.91), FANCA (0.90), FANCD2 (0.96), FANCI (0.96), FBXO5 (0.92), FOXM1 (0.97), GINS1 (0.94), GINS4 (0.89), HROB (0.90), MCM10 (0.95), MCM2 (0.92), MCM4 (0.89), MCM6 (0.90), MCM8 (0.89), NEIL3 (0.95), ORC1 (0.95), ORC6 (0.91), PARPBP (0.95), PLK1 (0.94), RAD51 (0.93), RAD51AP1 (0.94), RAD54L (0.93), RECQL4 (0.89), RFC3 (0.89), RFC5 (0.91), TICRR (0.95), TIMELESS (0.95), TOP2A (0.93), TOPBP1 (0.89), TRIP13 (0.93), UHRF1 (0.89), WDHD1 (0.95), WDR76 (0.89), XRCC2 (0.96), ZGRF1 (0.89).